Organism: Mus musculus (translated from human by orthology)
Evidence: text mining, prediction, high-throughput screens or automatic expansion of pathway diagrams; not curated as such by hand

Text-mined or predicted regulation:
1. Prdm14 (PR domain zinc finger protein 14) regulates transcription of [this gene product] [PAZAR, DoRothEA confidence D; PMID 20953172]
2. Transcription factors without a cited paper, each regulates transcription of [this gene product]: Ctcf, Esr1, Ets1, Foxa1, Tfap2c [PAZAR, DoRothEA confidence D]; Gata2 [JASPAR, PAZAR, DoRothEA confidence C]; Gata3 [HOCOMOCO, PAZAR, DoRothEA confidence C]; Mbd2 [ReMap, DoRothEA confidence D]

Target: Mtcl3
Identifier: Q6NZL0
Protein name: Microtubule cross-linking factor 3